Glutathione biosynthesis in Legionella shakespearei DSM 23087

Class: Sulfur metabolism. Proteins placed by automatic annotation (unreviewed entries).

Sub-pathway: glutathione from L-cysteine and L-glutamate
Step 2 of 2: glutathione synthase (EC 6.3.2.3). Genes: gshB (Lsha_0372, A0A0W0Z7C8)
  gamma-L-glutamyl-L-cysteine + glycine + ATP = glutathione + ADP + phosphate + H(+) [RHEA:13557]
